L-cysteine biosynthesis in Blautia wexlerae

Class: Amino-acid biosynthesis. Proteins placed by automatic annotation (unreviewed entries).

Sub-pathway: L-cysteine from L-serine
Step 2 of 2: cysteine synthase (EC 2.5.1.47). Genes: cysK1 (BWLFYP14_01763, A0A564WRE0)
  O-acetyl-L-serine + hydrogen sulfide = L-cysteine + acetate [RHEA:14829]

Not placed at a step:
Other members. Genes: cysE_4 (BWLFYP14_02317, A0A174U0T8)
